Organism: Posidoniimonas polymericola. Proteins placed by automatic annotation (unreviewed entries).

Sub-pathway: thiamine phosphate from 4-amino-2-methyl-5-diphosphomethylpyrimidine and 4-methyl-5-(2-phosphoethyl)-thiazole
Step 1 of 1: thiamine phosphate synthase (EC 2.5.1.3). Genes: thiE (Pla123a_15510, A0A5C5YS55)
  2-[(2R,5Z)-2-carboxy-4-methylthiazol-5(2H)-ylidene]ethyl phosphate + 4-amino-2-methyl-5-(diphosphooxymethyl)pyrimidine + 2 H(+) = thiamine phosphate + CO2 + diphosphate [RHEA:47844]
  2-(2-carboxy-4-methylthiazol-5-yl)ethyl phosphate + 4-amino-2-methyl-5-(diphosphooxymethyl)pyrimidine + 2 H(+) = thiamine phosphate + CO2 + diphosphate [RHEA:47848]
  4-methyl-5-(2-phosphooxyethyl)-thiazole + 4-amino-2-methyl-5-(diphosphooxymethyl)pyrimidine + H(+) = thiamine phosphate + diphosphate [RHEA:22328]

Sub-pathway: thiamine diphosphate from thiamine phosphate
Step 1 of 1: thiamine-phosphate kinase (EC 2.7.4.16). Genes: thiL (Pla123a_29940, A0A5C5YKN6)
  thiamine phosphate + ATP = thiamine diphosphate + ADP [RHEA:15913]

Not placed at a step:
Member: phosphomethylpyrimidine synthase (EC 4.1.99.17). Genes: thiC (Pla123a_20330, A0A5C5YQZ4)
  5-amino-1-(5-phospho-beta-D-ribosyl)imidazole + S-adenosyl-L-methionine = 4-amino-2-methyl-5-(phosphooxymethyl)pyrimidine + CO + 5'-deoxyadenosine + formate + L-methionine + 3 H(+) [RHEA:24840]
Member: thiazole synthase (EC 2.8.1.10). Genes: thiG (Pla123a_06810, A0A5C5ZET1)
  [ThiS sulfur-carrier protein]-C-terminal-Gly-aminoethanethioate + 2-iminoacetate + 1-deoxy-D-xylulose 5-phosphate = [ThiS sulfur-carrier protein]-C-terminal Gly-Gly + 2-[(2R,5Z)-2-carboxy-4-methylthiazol-5(2H)-ylidene]ethyl phosphate + 2 H2O + H(+) [RHEA:26297]

Pathway: thiamine diphosphate biosynthesis (cofactor biosynthesis) in Posidoniimonas polymericola.
